ethanol degradation I

Organism: Zea mays CML322
Source: MaizeGDB_E2P2_CML322 E2P2 pathway table (computationally predicted pathway/genome database)

Identifier: ETOH-ACETYLCOA-ANA-PWY
Synonyms: acetyl-CoA biosynthesis (from alcohol)
Pathway class: Ethanol Degradation
Evidence in the reference record: experimental

Summary (from the reference record of this pathway):
Notes on this pathway in Arabidopsis,: The existence of this pathway remains uncertain. Organisms can use ethanol as a carbon source. Ethanol is oxidized to acetate through acetaldehyde by alcohol dehydrogenase (ADH) and acetaldehyde dehydrogenase (ALDH) [PMID 15215500]. From our literature searches, it is unclear whether acetaldehyde is converted into acetate, acetyl-CoA, both or neither, and we have failed to find reports of enzymes able to catalyze those activities in Arabidopsis, therefore, until additional evidence becomes available, this pathway will remain 'computational'. Note that both ethanol and acetaldehyde have deleterious effects on Arabidopsis growth [PMID 15215500, 15215505].

Reactions in order:
1. ethanol + NAD+ <=> acetaldehyde + NADH + H+ (EC 1.1.1.1; ALCOHOL-DEHYDROG-RXN)
   enzyme: alcohol dehydrogenase, encoded by Zm00025ab007450, Zm00025ab007460, Zm00025ab027750, Zm00025ab027760, Zm00025ab058030, Zm00025ab175130, Zm00025ab192710, Zm00025ab269460
2. acetaldehyde + coenzyme A + NAD+ <=> acetyl-CoA + NADH + H+ (EC 1.2.1.10; ACETALD-DEHYDROG-RXN)
   no enzyme is linked to this step in the database

Genes (8): Zm00025ab007450, Zm00025ab007460, Zm00025ab027750, Zm00025ab027760, Zm00025ab058030, Zm00025ab175130, Zm00025ab192710, Zm00025ab269460
